D-Alanine metabolism in Emticicia oligotrophica DSM 17448
Subsystem of KBase model GCF_000263195.1, a genome-scale metabolic model of Emticicia oligotrophica DSM 17448. It holds 3 reactions and 2 genes.
The model file names no subsystems; reactions are grouped by the subsystem or pathway that their identifiers have in BiGG, VMH, KEGG or MetaCyc, so a group may be only a fragment of its pathway.

- L-Alanine <=> D-Alanine in the cytosol. alanine racemase (EC 5.1.1.1), encoded by EMTOL_RS12520.
- 2-Oxoglutarate + D-Alanine <=> Pyruvate + D-Glutamate in the cytosol. D-Alanine:2-oxoglutarate aminotransferase (EC 2.6.1.21), encoded by EMTOL_RS05745.
- ATP + 2 D-Alanine => ADP + Phosphate + H+ + Ala-Ala in the cytosol. D-AlanineD-Alanine ligase (ADP-forming) (EC 6.3.2.4), no gene assigned.

Genes: EMTOL_RS05745, EMTOL_RS12520